melatonin degradation I

Organism: Homo sapiens
Source: HumanCyc (gene list; steps from MetaCyc)
The source copy stores no step order; order and directions below are inferred from shared metabolites.

Reactions in order:
1. melatonin + a reduced [NADPH-hemoprotein reductase] + dioxygen => N-acetyl-serotonin + an oxidized [NADPH-hemoprotein reductase] + formaldehyde + H2O (EC 1.14.14.1; RXN-11057)
   enzyme: melatonin O-demethylase, encoded by CYP2C19
2. N-acetyl-serotonin + 3'-phosphoadenylyl-sulfate => N-acetyl-serotonin sulfate + adenosine 3',5'-bisphosphate + H+ (EC 2.8.2.1; RXN-11059)
   enzyme: N-acetyl-serotonin sulfotransferase, encoded by SULT1A2
3. UDP-α-D-glucuronate + N-acetyl-serotonin => N-acetyl-serotonin glucuronide + UDP + H+ (EC 2.4.1.17; RXN-11060)
   follows step 1
4. melatonin + a reduced [NADPH-hemoprotein reductase] + dioxygen => 6-hydroxymelatonin + an oxidized [NADPH-hemoprotein reductase] + H2O (EC 1.14.14.1; RXN-11056)
   enzyme: melatonin 6-hydroxylase, encoded by CYP1B1
   enzyme: melatonin 6-hydroxylase, encoded by CYP1A2; located in endoplasmic reticulum membrane, endoplasmic reticulum
5. 6-hydroxymelatonin + 3'-phosphoadenylyl-sulfate => 6-sulfatoxymelatonin + adenosine 3',5'-bisphosphate + H+ (EC 2.8.2.1; RXN-11058)
   enzyme: 6-hydroxymelatonin sulfotransferase, encoded by SULT1A2

Genes (11): CYP2C19, SULT1A2, CYP1B1, CYP1A2, CYP2A6, CYP2S1, CYP2U1, CYP4X1, POR, SULT1A1, UGT2B11

Identifier: PWY-6398
Pathway class: Melatonin Degradation
Part of: superpathway of melatonin degradation
Expected taxonomic range: Vertebrata
Key reactions: melatonin 6-hydroxylase; melatonin O-demethylase
References: PMID 16793870, 12662344, 16219483, 18344019, 12899443, 15616152, 15981996, 18717775, 18155917, 17198536, 9181522, 11485009

Summary (from the reference record of this pathway):
General Background

The indoleamine melatonin is a vertebrate hormone secreted by the pineal gland. It is involved in regulation of circadian and seasonal rhythms. melatonin also has immunomodulatory, anti-inflammatory and antioxidant properties. In addition to the pineal gland it is synthesized in many vertebrate cells and tissues (see pathway serotonin and melatonin biosynthesis). It is ubiquitously present in cells and body fluids due to its amphiphilic properties that allow it to cross membranes. Mitochondria have the highest intracellular concentration of melatonin [PMID 15981996]. Its functional groups allow both specific receptor binding and a role in oxidation chemistry. melatonin is also found in invertebrates [PMID 12662344], protozoa [PMID 12899443], plants [PMID 11485009], fungi [PMID 12662344] and bacteria [PMID 9181522] although its function in many cases remains incompletely defined. melatonin is also used as a human dietary supplement. In vertebrates, endogenous or ingested melatonin is catabolized several ways in different tissues (see below and pathways melatonin degradation II and melatonin degradation III). Reviewed in [PMID 16219483, 18344019].

The enzymatic pathways of melatonin degradation are shown in this pathway and pathways melatonin degradation II and melatonin degradation III. Melatonin can also be degraded by nonenzymatic pathways involving melatonin radical species, reactive oxygen species, reactive nitrogen species, or ultraviolet B radiation. It can also be degraded by nonenzymatic reactions involving oxoferryl hemoglobin, or hemin. These nonenzymatic reactions are not shown here, but are shown in [PMID 18344019, 18155917, 17198536, 16793870].

About This Pathway

The main pathway for degradation of circulating, pineal-derived melatonin in humans is via 6-hydroxylation, catalyzed by some isoforms of cytochrome P450 enzymes in the liver, or in extrahepatic tissues [PMID 15616152]. This compound is then sulfated and excreted in urine (in [PMID 16793870]). Some cytochrome P450 enzymes can also catalyze the O-demethylation of melatonin to N-acetyl-serotonin (N-acetyl-5-hydroxytryptamine) which is either sulfated, or glucuronidated, and excreted in urine [PMID 15616152]. However this latter pathway is quantitatively more minor than the 6-hydroxylation route. 6-hydroxymelatonin can also be generated by nonenzymatic means, via reactive oxygen species or reactive nitrogen species (see above, not shown). Both microsomal and mitochondrial cytochrome P450 enzymes metabolize melatonin by these two routes [PMID 18717775]. Reviewed in [PMID 18344019, 17198536].
